One subsystem of EMBL GEMs Ruegeria pomeroyi DSS 3, a genome-scale metabolic model of Ruegeria pomeroyi DSS 3: 8 reactions and 7 genes.
The model file names no subsystems; reactions are grouped by the subsystem or pathway that their identifiers have in BiGG, VMH, KEGG or MetaCyc, so a group may be only a fragment of its pathway.

1. 4 hydroxyphenylacetate 3 monooxygenase FADH2, EC 1.14.14.9
   FADH2 + O2 + 4-Hydroxyphenylacetate -> FAD + H2O + 3-4-Dihydroxyphenylacetate  (cytosol)
   Genes: WP_011045817.1

2. 3 4 dihydroxyphenylacetate 2 3 dioxygenase, EC 1.13.11.15
   O2 + 3-4-Dihydroxyphenylacetate -> H+ + 2-Hydroxy-5-carboxymethylmuconate-Semialdehyde  (cytosol)
   Genes: WP_011241810.1

3. 4 carboxy 2 hydroxymuconate 6 semialdehyde dehydrogenase, EC 1.2.1.60
   H2O + NAD+ + 2-Hydroxy-5-carboxymethylmuconate-Semialdehyde -> 2 H+ + NADH + 5-Carboxymethyl-2-hydroxymuconate  (cytosol)
   Genes: WP_011241811.1

4. 5 carboxymethyl 2 hydroxymuconate delta isomerase, EC 5.3.3.10
   5-Carboxymethyl-2-hydroxymuconate -> 5-Carboxy-2-oxohept-3-enedioate  (cytosol)
   Genes: WP_011242097.1

5. 5 carboxy 2 oxohept 3 enedioate decarboxylation
   H+ + 5-Carboxy-2-oxohept-3-enedioate -> CO2 + 2-Hydroxyhepta-2-4-dienedioate  (cytosol)
   Genes: WP_011048144.1

6. 2hh24dd hydratase
   H2O + 2-Hydroxyhepta-2-4-dienedioate -> 4-Hydroxy-2-ketopimelate  (cytosol)
   Genes: WP_011241808.1

7. 4h2kpi Lyase, EC 4.1.2.52
   4-Hydroxy-2-ketopimelate -> Pyruvate + Succinic semialdehyde  (cytosol)
   Genes: WP_011049364.1

8. 4 hydroxyphenylacetate 3 monooxygenase nadh, EC 1.14.14.9
   H+ + NADH + O2 + 4-Hydroxyphenylacetate -> H2O + NAD+ + 3-4-Dihydroxyphenylacetate  (cytosol)
   Genes: WP_011045817.1

Genes: WP_011241808.1, WP_011049364.1, WP_011045817.1, WP_011241811.1, WP_011242097.1, WP_011241810.1, WP_011048144.1

Subsystem: 4 hydroxyphenylacetate catabolism